# Citrate cycle (TCA cycle) - Lactiplantibacillus pentosus
KEGG pathway lpg00020
Organism: Lactiplantibacillus pentosus (Prokaryotes > Bacteria > Bacilli > Lactiplantibacillus)
Genes are placed on KEGG's reference pathway by orthology. The organism may not use every step.
Class: Metabolism > Carbohydrate metabolism

Pyruvate oxidation, pyruvate => acetyl-CoA (module M00307, complete in this genome)
(1) Pyruvate + Thiamin diphosphate => 2-(alpha-Hydroxyethyl)thiamine diphosphate. Pyruvate + Thiamin diphosphate <=> 2-(alpha-Hydroxyethyl)thiamine diphosphate + CO2 (R00014, EC 1.2.4.1). Catalysed by pyruvate dehydrogenase E1 component subunit alpha: BB562_06780; pyruvate dehydrogenase E1 component subunit beta: BB562_06785.
(2) 2-(alpha-Hydroxyethyl)thiamine diphosphate + Enzyme N6-(lipoyl)lysine <=> [Dihydrolipoyllysine-residue acetyltransferase] S-acetyldihydrolipoyllysine + Thiamin diphosphate (R03270, EC 1.2.4.1). Catalysed by pyruvate dehydrogenase E1 component subunit alpha: BB562_06780; pyruvate dehydrogenase E1 component subunit beta: BB562_06785.
(3) [Dihydrolipoyllysine-residue acetyltransferase] S-acetyldihydrolipoyllysine <=> Acetyl-CoA + Enzyme N6-(dihydrolipoyl)lysine. Acetyl-CoA + Enzyme N6-(dihydrolipoyl)lysine <=> CoA + [Dihydrolipoyllysine-residue acetyltransferase] S-acetyldihydrolipoyllysine (R02569, EC 2.3.1.12). Catalysed by pyruvate dehydrogenase E2 component (dihydrolipoyllysine-residue acetyltransferase): BB562_06790.
Alternative to steps 1-3: Pyruvate => Acetyl-CoA. Pyruvate + CoA + NAD+ <=> Acetyl-CoA + CO2 + NADH + H+ (R00209, EC 1.2.1.104). Catalysed by pyruvate dehydrogenase E1 component subunit alpha: BB562_06780; pyruvate dehydrogenase E1 component subunit beta: BB562_06785; dihydrolipoyl dehydrogenase: BB562_06795; pyruvate dehydrogenase E2 component (dihydrolipoyllysine-residue acetyltransferase): BB562_06790.
(4) Enzyme N6-(dihydrolipoyl)lysine <=> Enzyme N6-(lipoyl)lysine. Enzyme N6-(dihydrolipoyl)lysine + NAD+ <=> Enzyme N6-(lipoyl)lysine + NADH + H+ (R07618, EC 1.8.1.4). Catalysed by dihydrolipoyl dehydrogenase: BB562_06795.

Further reactions
Fumarate <=> (S)-Malate. (S)-Malate <=> Fumarate + H2O (R01082, EC 4.2.1.2). Catalysed by fumarate hydratase, class II: BB562_11755.
Oxaloacetate => Phosphoenolpyruvate. ATP + Oxaloacetate <=> ADP + Phosphoenolpyruvate + CO2 (R00341, EC 4.1.1.49). Catalysed by phosphoenolpyruvate carboxykinase (ATP): BB562_15510.
Pyruvate => Oxaloacetate. ATP + Pyruvate + HCO3- <=> ADP + Orthophosphate + Oxaloacetate (R00344, EC 6.4.1.1). Catalysed by pyruvate carboxylase: BB562_06850.

Modules complete in this genome
Pyruvate oxidation, pyruvate => acetyl-CoA (M00307)
